One subsystem of Path2Models BMID000000140487, a genome-scale metabolic model of Chlamydomonas reinhardtii: 1 reaction and 1 gene.
The model assigns no subsystems; reactions are grouped by the KEGG pathway of their KEGG reaction, so a group may be only a fragment of its pathway. Arrows are two-way because the pipeline did not curate directions.

1. sedoheptulose-7-phosphate:D-glyceraldehyde-3-phosphate glycolaldehydetransferase, EC 2.2.1.-, 2.2.1.1
   sedoheptulose 7-phosphate(2-) + 1-deoxy-1-imino-D-erythrose 4-phosphate ⇌ 3-amino-3-deoxy-D-fructose 6-phosphate + D-ribose 5-phosphate  (intracellular)
   Genes: CHLRE_02g080200v5
   KEGG R06590

Subsystem: Biosynthesis of ansamycins